A KEGG organism pathway
Organism: Haloterrigena alkaliphila (Prokaryotes > Archaea > Methanobacteriota > Haloterrigena)
Genes are placed on KEGG's reference pathway by orthology. The organism may not use every step.

Interactions and regulation (reference wiring, genes placed by orthology):
- J0X25_09170 [iscS] activates J0X25_07710 [TST]/J0X25_07715 [TST].
- J0X25_09170 [iscS] activates J0X25_19330 [tusA]/J0X25_19385 [tusA]/J0X25_20165 [tusA].
- J0X25_10270 [moaD]/J0X25_10710 [moaD]/J0X25_16825 [moaD] activates J0X25_05120 [MOCS2B].
- J0X25_09170 [iscS] activates J0X25_15020 [thiI].

Genes:
- J0X25_09170: cysteine desulfurase [K04487; EC 2.8.1.7]
- J0X25_07710: sulfurtransferase [K01011; EC 2.8.1.1, 2.8.1.2]
- J0X25_07715: sulfurtransferase [K01011; EC 2.8.1.1, 2.8.1.2]
- J0X25_19330: sulfurtransferase TusA family protein [K04085; EC 2.8.1.-]
- J0X25_19385: sulfurtransferase TusA family protein [K04085; EC 2.8.1.-]
- J0X25_20165: sulfurtransferase TusA family protein [K04085; EC 2.8.1.-]
- J0X25_05120: molybdopterin synthase [K03635; EC 2.8.1.12]
- moaA (J0X25_18625): GTP 3',8-cyclase MoaA [K03639; EC 4.1.99.22]
- J0X25_10270: MoaD/ThiS family protein [K03636]
- J0X25_10710: MoaD/ThiS family protein [K03636]
- J0X25_16825: MoaD family protein [K03636]
- moaC (J0X25_00520): cyclic pyranopterin monophosphate synthase MoaC [K03637; EC 4.6.1.17]
- J0X25_08570: MogA/MoaB family molybdenum cofactor biosynthesis protein [K03638; EC 2.7.7.75]
- J0X25_11015: MogA/MoaB family molybdenum cofactor biosynthesis protein [K03638; EC 2.7.7.75]
- J0X25_15020: tRNA sulfurtransferase [K03151; EC 2.8.1.4]
- J0X25_06690: MoaD/ThiS family protein [K03154]

The pathway described above: Sulfur relay system - Haloterrigena alkaliphila
KEGG pathway hakz04122
Class: Genetic Information Processing > Folding, sorting and degradation

Ubiquitin and ubiquitin-like proteins (Ubls) are signalling messengers that control many cellular functions, such as cell proliferation, apoptosis, and DNA repair. It is suggested that Ub-protein modification evolved from prokaryotic sulfurtransfer systems. Molybdenum cofactor (Moco) and thiamin are sulfur-containing cofactors whose biosynthesis includes a key sulfur transfer step that uses unique sulfur carrier proteins, MoaD and ThiS. Ubiquitin, MoaD, and ThiS are all structurally related proteins whose C-termini are activated through adenylation by homologous E1-like enzymes. s2T biosynthesis may share similar chemistry with Moco and thiamin synthesis. In Saccharomyces cerevisiae, Urm1 and Uba4 function as part of a ubl protein conjugation system, though they have sequence homology to bacterial sulfur-transfer enzymes and the ability to function in sulfur transfer.
